# DNA damage response > nucleotide excision repair (NER) > transcription-coupled nucleotide excision repair (TC-NER) > deubiquitinase (UBP12-13)

Organism: Magnolia biondii
Source: MapMan bin assignment (PLAZA 5.0)

Genes assigned to this bin (3):
- MBI05_g02398_MAGBIO
- MBI05_g00716_MAGBIO
- MBI11_g24569_MAGBIO

Identifier: 14.6.2.3
Parent bin: DNA damage response > nucleotide excision repair (NER) > transcription-coupled nucleotide excision repair (TC-NER)
